Pathway: Ribosome - Mannheimia varigena USDA-ARS-USMARC-1312
KEGG pathway mvg03010
Organism: Mannheimia varigena USDA-ARS-USMARC-1312 (Prokaryotes > Bacteria > other Gammaproteobacteria > Mannheimia)
Projected from a reference pathway through KEGG orthologs, so not all of it need apply to this organism.
Class: Genetic Information Processing > Translation

Genes:
X874_r150: 16S ribosomal RNA [K01977]
X874_r160: 16S ribosomal RNA [K01977]
X874_r170: 16S ribosomal RNA [K01977]
X874_r180: 16S ribosomal RNA [K01977]
X874_r190: 16S ribosomal RNA [K01977]
X874_r200: 16S ribosomal RNA [K01977]
X874_r100: 23S ribosomal RNA [K01980]
X874_r110: 23S ribosomal RNA [K01980]
X874_r120: 23S ribosomal RNA [K01980]
X874_r130: 23S ribosomal RNA [K01980]
X874_r140: 23S ribosomal RNA [K01980]
X874_r90: 23S ribosomal RNA [K01980]
X874_r10: 5S ribosomal RNA [K01985]
X874_r20: 5S ribosomal RNA [K01985]
X874_r30: 5S ribosomal RNA [K01985]
X874_r40: 5S ribosomal RNA [K01985]
X874_r50: 5S ribosomal RNA [K01985]
X874_r60: 5S ribosomal RNA [K01985]
X874_r70: 5S ribosomal RNA [K01985]
X874_r80: 5S ribosomal RNA [K01985]
X874_9300: 30S ribosomal protein S1 [K02945]
X874_11640: 30S ribosomal protein S2 [K02967]
X874_19210: 30S ribosomal protein S3 [K02982]
X874_1150: 30S ribosomal protein S4 [K02986]
X874_1080: 30S ribosomal protein S5 [K02988]
X874_5280: 30S ribosomal protein S6 [K02990]
X874_16940: 30S ribosomal protein S7 [K02992]
X874_1050: 30S ribosomal protein S8 [K02994]
X874_9170: 30S ribosomal protein S9 [K02996]
X874_19280: 30S ribosomal protein S10 [K02946]
X874_1140: 30S ribosomal protein S11 [K02948]
X874_16950: 30S ribosomal protein S12 [K02950]
X874_1130: 30S ribosomal protein S13 [K02952]
X874_1040: 30S ribosomal protein S14 [K02954]
X874_13940: 30S ribosomal protein S15 [K02956]
X874_1800: 30S ribosomal protein S16 [K02959]
X874_19180: 30S ribosomal protein S17 [K02961]
X874_5300: 30S ribosomal protein S18 [K02963]
X874_19230: 30S ribosomal protein S19 [K02965]
X874_590: 30S ribosomal protein S20 [K02968]
X874_3180: 30S ribosomal protein S21 [K02970]
X874_18480: 50S ribosomal protein L1 [K02863]
X874_19240: 50S ribosomal protein L2 [K02886]
X874_19270: 50S ribosomal protein L3 [K02906]
X874_19260: 50S ribosomal protein L4 [K02926]
X874_1030: 50S ribosomal protein L5 [K02931]
X874_1060: 50S ribosomal protein L6 [K02933]
X874_5310: 50S ribosomal protein L9 [K02939]
X874_18460: 50S ribosomal protein L10 [K02864]
X874_18490: 50S ribosomal protein L11 [K02867]
X874_18450: 50S ribosomal protein L7/L12 [K02935]
X874_9160: 50S ribosomal protein L13 [K02871]
X874_1010: 50S ribosomal protein L14 [K02874]
X874_1100: 50S ribosomal protein L15 [K02876]
X874_19200: 50S ribosomal protein L16 [K02878]
X874_1170: 50S ribosomal protein L17 [K02879]
X874_1070: 50S ribosomal protein L18 [K02881]
X874_1830: 50S ribosomal protein L19 [K02884]
X874_7360: 50S ribosomal protein L20 [K02887]
X874_17750: 50S ribosomal protein L21 [K02888]
X874_19220: 50S ribosomal protein L22 [K02890]
X874_19250: 50S ribosomal protein L23 [K02892]
X874_1020: 50S ribosomal protein L24 [K02895]
X874_11190: 50S ribosomal protein L25 [K02897]
X874_17740: 50S ribosomal protein L27 [K02899]
X874_2270: 50S ribosomal protein L28 [K02902]
X874_19190: 50S ribosomal protein L29 [K02904]
X874_1090: 50S ribosomal protein L30 [K02907]
X874_13170: 50S ribosomal protein L31 [K02909]
X874_17180: 50S ribosomal protein L31 type B [K02909]
X874_2720: 50S ribosomal protein L32 [K02911]
X874_2280: 50S ribosomal protein L33 [K02913]
X874_3040: 50S ribosomal protein L34 [K02914]
X874_7370: 50S ribosomal protein L35 [K02916]
X874_1120: 50S ribosomal protein L36 [K02919]
X874_17190: 50S ribosomal protein L36 2 [K02919]
